D-ribose degradation in Leuconostoc fallax

Class: Carbohydrate metabolism. Proteins placed by automatic annotation (unreviewed entries).

Sub-pathway: D-ribose 5-phosphate from beta-D-ribopyranose
Step 2 of 2: ribokinase (EC 2.7.1.15). Genes: rbsK (C5L23_001390, A0A4R5N700), rbsK (C5L23_000759, A0A4R5N9N2)
  D-ribose + ATP = D-ribose 5-phosphate + ADP + H(+) [RHEA:13697]
